# Terpenoid backbone biosynthesis - Methanogenium organophilum
KEGG pathway mou00900
Organism: Methanogenium organophilum (Prokaryotes > Archaea > Methanobacteriota > Methanogenium)
Genes are placed on KEGG's reference pathway by orthology. The organism may not use every step.
Class: Metabolism > Metabolism of terpenoids and polyketides

[C5 isoprenoid biosynthesis, mevalonate pathway, archaea (module M00849, complete in this genome)]
(1) Acetyl-CoA <=> Acetoacetyl-CoA. 2 Acetyl-CoA <=> CoA + Acetoacetyl-CoA (R00238, EC 2.3.1.9). Catalysed by acetyl-CoA C-acetyltransferase: OU421_08190.
(2) Acetoacetyl-CoA + Acetyl-CoA => (S)-3-Hydroxy-3-methylglutaryl-CoA. (S)-3-Hydroxy-3-methylglutaryl-CoA + CoA <=> Acetyl-CoA + H2O + Acetoacetyl-CoA (R01978, EC 2.3.3.10). Catalysed by hydroxymethylglutaryl-CoA synthase: OU421_08185.
(3) (S)-3-Hydroxy-3-methylglutaryl-CoA => (R)-Mevalonate. (R)-Mevalonate + CoA + 2 NADP+ <=> (S)-3-Hydroxy-3-methylglutaryl-CoA + 2 NADPH + 2 H+ (R02082, EC 1.1.1.34). Catalysed by hydroxymethylglutaryl-CoA reductase (NADPH): hmgA (OU421_08210).
(4) (R)-Mevalonate => (R)-5-Phosphomevalonate. ATP + (R)-Mevalonate <=> ADP + (R)-5-Phosphomevalonate (R02245, EC 2.7.1.36). Catalysed by mevalonate kinase: mvk (OU421_12785).
(5) (R)-5-Phosphomevalonate => trans-Anhydromevalonate 5-phosphate. (R)-5-Phosphomevalonate <=> trans-Anhydromevalonate 5-phosphate + H2O (R12894, EC 4.2.1.182). Catalysed by phosphomecalonate degydratase small subunit: OU421_11465; phosphomecalonate degydratase large subunit: OU421_09620.
(6) trans-Anhydromevalonate 5-phosphate => Isopentenyl phosphate. trans-Anhydromevalonate 5-phosphate <=> Isopentenyl phosphate + CO2 (R12895, EC 4.1.1.126). Catalysed by flavin prenyltransferase: OU421_09610; anhydromevalonate phosphate decarboxylase: OU421_09615.
(7) From the product of step 3: (R)-Mevalonate => (R)-Mevalonate 3-phosphate. Reaction R10779. No gene is listed for this step.
(8) (R)-Mevalonate 3-phosphate => (R)-Mevalonate 3,5-bisphosphate. Reaction R10780. No gene is listed for this step.
(9) (R)-Mevalonate 3,5-bisphosphate => Isopentenyl phosphate. Reaction R10781. No gene is listed for this step.
(10) Isopentenyl phosphate => Isopentenyl diphosphate. ATP + Isopentenyl phosphate <=> ADP + Isopentenyl diphosphate (R10093, EC 2.7.4.26). Catalysed by isopentenyl phosphate kinase: OU421_12780.
(11) Isopentenyl diphosphate <=> Dimethylallyl diphosphate (R01123, EC 5.3.3.2). Catalysed by isopentenyl-diphosphate Delta-isomerase: fni (OU421_12775).

[C10-C20 isoprenoid biosynthesis, bacteria (module M00364, complete in this genome)]
(1) Dimethylallyl diphosphate + Isopentenyl diphosphate => Geranyl diphosphate. Dimethylallyl diphosphate + Isopentenyl diphosphate <=> Diphosphate + Geranyl diphosphate (R01658, EC 2.5.1.1). Catalysed by geranylgeranyl diphosphate synthase, type I: OU421_12765.
(2) Geranyl diphosphate + Isopentenyl diphosphate => trans,trans-Farnesyl diphosphate. Geranyl diphosphate + Isopentenyl diphosphate <=> Diphosphate + trans,trans-Farnesyl diphosphate (R02003, EC 2.5.1.10). Catalysed by geranylgeranyl diphosphate synthase, type I: OU421_12765.
(3) trans,trans-Farnesyl diphosphate + Isopentenyl diphosphate => Geranylgeranyl diphosphate. trans,trans-Farnesyl diphosphate + Isopentenyl diphosphate <=> Diphosphate + Geranylgeranyl diphosphate (R02061, EC 2.5.1.29). Catalysed by geranylgeranyl diphosphate synthase, type I: OU421_12765.

[Further reactions]
  trans,trans-Farnesyl diphosphate => di-trans,poly-cis-Undecaprenyl diphosphate. trans,trans-Farnesyl diphosphate + 8 Isopentenyl diphosphate <=> di-trans,poly-cis-Undecaprenyl diphosphate + 8 Diphosphate (R06447, EC 2.5.1.31). Catalysed by undecaprenyl diphosphate synthase: OU421_12930.
  Geranylgeranyl diphosphate => tritrans,heptacis-Undecaprenyl diphosphate. Geranylgeranyl diphosphate + 7 Isopentenyl diphosphate <=> 7 Diphosphate + tritrans,heptacis-Undecaprenyl diphosphate (R09730, EC 2.5.1.89). Catalysed by tritrans,polycis-undecaprenyl-diphosphate synthase [geranylgeranyl-diphosphate specific]: uppS (OU421_12925).

[Modules complete in this genome]
  C10-C20 isoprenoid biosynthesis, bacteria (M00364)
  C10-C20 isoprenoid biosynthesis, archaea (M00365)
  C5 isoprenoid biosynthesis, mevalonate pathway, archaea (M00849)
